# Tyrosine metabolism - Phragmites australis (common reed)
KEGG pathway paua00350
Organism: Phragmites australis (common reed) (Eukaryotes > Plants > Monocots > Grass family)
Genes are placed on KEGG's reference pathway by orthology. The organism may not use every step.
Class: Metabolism > Amino acid metabolism

## Tyrosine degradation, tyrosine => homogentisate (module M00044, complete in this genome)
(1) L-Tyrosine <=> 3-(4-Hydroxyphenyl)pyruvate. L-Tyrosine + 2-Oxoglutarate <=> 3-(4-Hydroxyphenyl)pyruvate + L-Glutamate (R00734, EC 2.6.1.1, 2.6.1.5, 2.6.1.9). Catalysed by aspartate aminotransferase, chloroplastic: 133920003, 133921012; tyrosine aminotransferase: 133887289, 133887358, 133900080, 133900356, 133918830; histidinol-phosphate aminotransferase: 133919647, 133921407; aspartate aminotransferase, cytoplasmic: 133908794, 133921292; aspartate aminotransferase, mitochondrial: 133918707; bifunctional aspartate aminotransferase and glutamate/aspartate-prephenate aminotransferase: 133885701, 133928939.
(2) 3-(4-Hydroxyphenyl)pyruvate => Homogentisate. 3-(4-Hydroxyphenyl)pyruvate + Oxygen <=> Homogentisate + CO2 (R02521, EC 1.13.11.27). Catalysed by 4-hydroxyphenylpyruvate dioxygenase: 133918428, 133922614.
(3) Homogentisate => 4-Maleylacetoacetate. Homogentisate + Oxygen <=> 4-Maleylacetoacetate (R02519, EC 1.13.11.5). Catalysed by homogentisate 1,2-dioxygenase: 133926070.
(4) 4-Maleylacetoacetate <=> 4-Fumarylacetoacetate (R03181, EC 5.2.1.2). Catalysed by maleylacetoacetate isomerase: 133904869, 133906391, 133919109, 133921942.
(5) 4-Fumarylacetoacetate => Acetoacetate + Fumarate. Acetoacetate + Fumarate <=> 4-Fumarylacetoacetate + H2O (R01364, EC 3.7.1.2). Catalysed by fumarylacetoacetase: 133918566, 133922462.

## Further reactions
3,4-Dihydroxy-L-phenylalanine => Dopamine. 3,4-Dihydroxy-L-phenylalanine <=> Dopamine + CO2 (R02080, EC 4.1.1.28). Catalysed by aromatic-L-amino-acid/L-tryptophan decarboxylase: 133892696, 133894899, 133898263, 133898280, 133898306, 133898310, 133898311, 133898403, 133898413, 133899087, 133899283, 133904103.
L-Tyrosine => 3,4-Dihydroxy-L-phenylalanine. Oxygen + 2 L-Tyrosine <=> 2 3,4-Dihydroxy-L-phenylalanine (R00031, EC 1.10.3.1). Catalysed by polyphenol oxidase: 133889978, 133889987, 133898430, 133925028.
3,4-Dihydroxy-L-phenylalanine => Dopaquinone. Oxygen + 2 3,4-Dihydroxy-L-phenylalanine <=> 2 Dopaquinone + 2 H2O (R00045, EC 1.10.3.1). Catalysed by polyphenol oxidase: 133889978, 133889987, 133898430, 133925028.
L-Tyrosine => Tyramine. L-Tyrosine <=> Tyramine + CO2 (R00736, EC 4.1.1.28). Catalysed by aromatic-L-amino-acid/L-tryptophan decarboxylase: 133892696, 133894899, 133898263, 133898280, 133898306, 133898310, 133898311, 133898403, 133898413, 133899087, 133899283, 133904103.
Tyramine => 4-Hydroxyphenylacetaldehyde. Tyramine + H2O + Oxygen <=> 4-Hydroxyphenylacetaldehyde + Ammonia + Hydrogen peroxide (R02382, EC 1.4.3.21). Catalysed by primary-amine oxidase: 133888024, 133888174, 133888258, 133889971, 133924415.
3-Fumarylpyruvate => Pyruvate + Fumarate. 3-Fumarylpyruvate + H2O <=> Fumarate + Pyruvate (R01085, EC 3.7.1.5). Catalysed by acylpyruvate hydrolase: 133913713.
L-Tyrosine => Dopaquinone. 3,4-Dihydroxy-L-phenylalanine + L-Tyrosine + Oxygen <=> Dopaquinone + 3,4-Dihydroxy-L-phenylalanine + H2O (R02078, EC 1.10.3.1). Catalysed by polyphenol oxidase: 133889978, 133889987, 133898430, 133925028.
3-(4-Hydroxyphenyl)pyruvate <=> 2-Hydroxy-3-(4-hydroxyphenyl)propenoate (R03342, EC 5.3.2.1). Catalysed by phenylpyruvate tautomerase: 133904764, 133905738, 133927320.
Dopamine => 3,4-Dihydroxyphenylacetaldehyde. Dopamine + H2O + Oxygen <=> 3,4-Dihydroxyphenylacetaldehyde + Ammonia + Hydrogen peroxide (R04300, EC 1.4.3.21). Catalysed by primary-amine oxidase: 133888024, 133888174, 133888258, 133889971, 133924415.
3,4-Dihydroxyphenylethyleneglycol <=> 3,4-Dihydroxymandelaldehyde. 3,4-Dihydroxyphenylethyleneglycol + NAD+ <=> 3,4-Dihydroxymandelaldehyde + NADH + H+ (R04880, EC 1.1.1.1). Catalysed by S-(hydroxymethyl)glutathione dehydrogenase / alcohol dehydrogenase: 133891369, 133893549, 133911781, 133911782, 133914483, 133920082, 133920938; alcohol dehydrogenase class-P: 133886260, 133886682, 133886684, 133900067, 133900068, 133907401, 133919388.

## Modules complete in this genome
Tyrosine degradation, tyrosine => homogentisate (M00044)
